Lipid IV(A) biosynthesis in Acidiphilium cryptum JF-5

Class: Glycolipid biosynthesis. Proteins placed by automatic annotation (unreviewed entries).

Sub-pathway: lipid IV(A) from (3R)-3-hydroxytetradecanoyl-[acyl-carrier-protein] and UDP-N-acetyl-alpha-D-glucosamine
Step 1 of 6: acyl-[acyl-carrier-protein]--UDP-N-acetylglucosamine O-acyltransferase (EC 2.3.1.129). Genes: lpxA (Acry_2448, A5G1A9)
  a (3R)-hydroxyacyl-[ACP] + UDP-N-acetyl-alpha-D-glucosamine = a UDP-3-O-[(3R)-3-hydroxyacyl]-N-acetyl-alpha-D-glucosamine + holo-[ACP] [RHEA:67812]
Step 2 of 6: UDP-3-O-acyl-N-acetylglucosamine deacetylase (EC 3.5.1.108). Genes: lpxC (Acry_0552, A5FVZ4)
  a UDP-3-O-[(3R)-3-hydroxyacyl]-N-acetyl-alpha-D-glucosamine + H2O = a UDP-3-O-[(3R)-3-hydroxyacyl]-alpha-D-glucosamine + acetate [RHEA:67816]
Step 6 of 6: tetraacyldisaccharide 4'-kinase (EC 2.7.1.130). Genes: lpxK (Acry_0650, A5FW89)
  a lipid A disaccharide + ATP = a lipid IVA + ADP + H(+) [RHEA:67840]
